Organism: Avicennia marina
Source: MapMan bin assignment (PLAZA 5.0)

Genes assigned to this bin (1):
- MSTRG.6874

MapMan bin: Solute transport > primary active transport > VHP PPase family > proton-translocating pyrophosphatase (VHP2)
Identifier: 24.1.4.2
Parent bin: Solute transport > primary active transport > VHP PPase family
